GDP-L-fucose biosynthesis via de novo pathway in Teladorsagia circumcincta

Class: Nucleotide-sugar biosynthesis. Proteins placed by automatic annotation (unreviewed entries).

Other members. Genes: TELCIR_24105 (A0A2G9T980), TELCIR_13560 (A0A2G9U3H2), TELCIR_12486 (A0A2G9U6F9), TELCIR_03133 (A0A2G9UX54)
